CTP biosynthesis via de novo pathway in Rhodococcus wratislaviensis NBRC 100605

Class: Pyrimidine metabolism. Proteins placed by automatic annotation (unreviewed entries).

Sub-pathway: UDP from UMP (UMPK route)
Step 1 of 1: UMP kinase (EC 2.7.4.22). Genes: pyrH (RW1_097_02730, X0QIM8)
  UMP + ATP = UDP + ADP [RHEA:24400]

Sub-pathway: CTP from UDP
Step 2 of 2: CTP synthase (glutamine hydrolyzing) (EC 6.3.4.2). Genes: pyrG (RW1_011_00090, X0QZH1)
  UTP + L-glutamine + ATP + H2O = CTP + L-glutamate + ADP + phosphate + 2 H(+) [RHEA:26426]
  UTP + NH4(+) + ATP = CTP + ADP + phosphate + 2 H(+) [RHEA:16597]
  L-glutamine + H2O = L-glutamate + NH4(+) [RHEA:15889]
